2,3-Dihydroxybenzoate Biosynthesis (SMP0364608, PW370464)

Organism: Bacteroides nordii CL02T12C05
Category: Metabolite Pathway / Metabolic
Propagated by homology from SMP0000774

Description:
2,3-Dihydroxybenzoate, also known as 2-pyrochatechuic acid or hypogallic acid, is a phenol compound found in bacteria that can be a component of siderophores. These are compounds that strongly bind iron molecules and allow them to be taken up and used by the bacteria in cases of iron scarcity. An example of a siderophore in E. coli is enterobactin, which can be produced from 2,3-dihydroxybenzoate as part of the enterobactin biosynthesis pathway. In this pathway, chorismate, which is the product of the chorismate biosynthesis pathway, is converted to isochorismate in a reaction catalyzed by isochorismate synthase. Following this, a water molecule is added to isochorismate by isochorismatase, which then removes a pyruvic acid molecule as a byproduct, and forms (2S, 3S)-2,3-dihydroxy-2,3-dihydrobenzoate. Finally, 2,3-dihydro-2,3-dihydroxybenzoate dehydrogenase catalyzes the dehydrogenation of (2S, 3S)-2,3-dihydroxy-2,3-dihydrobenzoate into 2-pyrocatechuric acid (2,3-dihydroxybenzoate), using NAD as a cofactor. 2-Pyrocatechuric acid can then be used as a part of the enterobactin biosynthesis pathway, or it can be converted to 2-carboxymuconate by blue copper oxidase cueO.

Compounds and other labels in the diagram:
(2S,3S)-2,3-dihydroxy-2,3-dihydrobenzoate; 2-Carboxymuconate; 2-Pyrocatechuic acid; Chorismate; Hydrogen Ion; isochorismate; NAD; NADH; Oxygen; Pyruvic acid; Water

Reactions among these elements:
1. Chorismate => isochorismate; enzyme: Isochorismate synthase